L-proline biosynthesis in Xanthomonas hortorum pv. vitians

Class: Amino-acid biosynthesis. Proteins placed by automatic annotation (unreviewed entries).

Sub-pathway: L-glutamate 5-semialdehyde from L-glutamate
Step 1 of 2: glutamate 5-kinase (EC 2.7.2.11). Genes: proB (CFBP498_29610, A0A6V7E0E7)
  L-glutamate + ATP = L-glutamyl 5-phosphate + ADP [RHEA:14877]
Step 2 of 2: glutamate-5-semialdehyde dehydrogenase (EC 1.2.1.41). Genes: proA (CFBP498_29620, A0A6V7E0J1)
  L-glutamate 5-semialdehyde + phosphate + NADP(+) = L-glutamyl 5-phosphate + NADPH + H(+) [RHEA:19541]

Sub-pathway: L-proline from L-glutamate 5-semialdehyde
Step 1 of 1: pyrroline-5-carboxylate reductase (EC 1.5.1.2). Genes: proC (CFBP498_36100, A0A6V7EI26)
  L-proline + NADP(+) = (S)-1-pyrroline-5-carboxylate + NADPH + 2 H(+) [RHEA:14109]
  L-proline + NAD(+) = (S)-1-pyrroline-5-carboxylate + NADH + 2 H(+) [RHEA:14105]
